A KEGG organism pathway
Organism: Pyrobaculum ferrireducens (Prokaryotes > Archaea > Thermoproteota > Pyrobaculum)
Derived from the reference map by orthology, which does not show that the pathway is active here.

Reaction sequence 1 (genes listed for only part of it):
(1) Acetyl-CoA + Oxaloacetate <=> Citrate. Citrate + CoA <=> Acetyl-CoA + H2O + Oxaloacetate (R00351, EC 2.3.3.5). Catalysed by 2-methylcitrate synthase: P186_0046, P186_0708.
(2) Citrate <=> Isocitrate. Citrate <=> cis-Aconitate + H2O (R01325, EC 4.2.1.3). Catalysed by aconitate hydratase A / 2-methylisocitrate dehydratase: P186_2759. Then: Isocitrate <=> cis-Aconitate + H2O (R01900, EC 4.2.1.3). Catalysed by aconitate hydratase A / 2-methylisocitrate dehydratase: P186_2759. Alternatively: Citrate <=> Isocitrate (R01324, EC 4.2.1.3). Catalysed by aconitate hydratase A / 2-methylisocitrate dehydratase: P186_2759.
(3) Isocitrate => 2-Oxoglutarate. Isocitrate + NADP+ <=> Oxalosuccinate + NADPH + H+ (R01899, EC 1.1.1.42). Catalysed by isocitrate dehydrogenase: P186_0025. Then: Oxalosuccinate <=> 2-Oxoglutarate + CO2 (R00268, EC 1.1.1.42). Catalysed by isocitrate dehydrogenase: P186_0025. Alternatively: Isocitrate + NADP+ <=> 2-Oxoglutarate + CO2 + NADPH + H+ (R00267, EC 1.1.1.42). Catalysed by isocitrate dehydrogenase: P186_0025.
(4) 2-Oxoglutarate + Enzyme N6-(lipoyl)lysine => [Dihydrolipoyllysine-residue succinyltransferase] S-succinyldihydrolipoyllysine. Reaction R00621 then R03316 or R01700. No gene is listed for this step.
(5) [Dihydrolipoyllysine-residue succinyltransferase] S-succinyldihydrolipoyllysine <=> Succinyl-CoA + Enzyme N6-(dihydrolipoyl)lysine. Reaction R02570. No gene is listed for this step.
(6) Enzyme N6-(dihydrolipoyl)lysine <=> Enzyme N6-(lipoyl)lysine. Enzyme N6-(dihydrolipoyl)lysine + NAD+ <=> Enzyme N6-(lipoyl)lysine + NADH + H+ (R07618, EC 1.8.1.4). Catalysed by dihydrolipoyl dehydrogenase: P186_1854.
  Alternative to steps 4-5: 2-Oxoglutarate <=> Succinyl-CoA. 2 Reduced ferredoxin + Succinyl-CoA + CO2 + 2 H+ <=> 2 Oxidized ferredoxin + 2-Oxoglutarate + CoA (R01197, EC 1.2.7.11, 1.2.7.3). Catalysed by 2-oxoglutarate/2-oxoacid ferredoxin oxidoreductase subunit alpha: P186_2389, P186_2856; 2-oxoglutarate/2-oxoacid ferredoxin oxidoreductase subunit beta: P186_2388, P186_2855.
(7) Succinyl-CoA <=> Succinate. ATP + Succinate + CoA <=> ADP + Orthophosphate + Succinyl-CoA (R00405, EC 6.2.1.5). Catalysed by succinyl-CoA synthetase alpha subunit: P186_0567; succinyl-CoA synthetase beta subunit: P186_0566.
(8) Succinate <=> Fumarate. Quinone + Succinate <=> Hydroquinone + Fumarate (R02164, EC 1.3.5.1). Catalysed by succinate dehydrogenase flavoprotein subunit: P186_0717, P186_2214; succinate dehydrogenase iron-sulfur subunit: P186_0716, P186_2215; succinate dehydrogenase cytochrome b subunit: P186_2216; succinate dehydrogenase subunit D: P186_2217.
(9) Fumarate <=> (S)-Malate. (S)-Malate <=> Fumarate + H2O (R01082, EC 4.2.1.2). Catalysed by fumarate hydratase subunit alpha: P186_0385; fumarate hydratase subunit beta: P186_0384; fumarate hydratase, class II: P186_1904.
(10) (S)-Malate <=> Oxaloacetate. (S)-Malate + NAD+ <=> Oxaloacetate + NADH + H+ (R00342, EC 1.1.1.37). Catalysed by malate dehydrogenase: P186_0500.

Reaction sequence 2:
(1) Pyruvate + Thiamin diphosphate => 2-(alpha-Hydroxyethyl)thiamine diphosphate. Pyruvate + Thiamin diphosphate <=> 2-(alpha-Hydroxyethyl)thiamine diphosphate + CO2 (R00014, EC 1.2.4.1). Catalysed by pyruvate dehydrogenase E1 component subunit alpha: P186_1851; pyruvate dehydrogenase E1 component subunit beta: P186_1852.
(2) 2-(alpha-Hydroxyethyl)thiamine diphosphate + Enzyme N6-(lipoyl)lysine <=> [Dihydrolipoyllysine-residue acetyltransferase] S-acetyldihydrolipoyllysine + Thiamin diphosphate (R03270, EC 1.2.4.1). Catalysed by pyruvate dehydrogenase E1 component subunit alpha: P186_1851; pyruvate dehydrogenase E1 component subunit beta: P186_1852.
(3) [Dihydrolipoyllysine-residue acetyltransferase] S-acetyldihydrolipoyllysine <=> Acetyl-CoA + Enzyme N6-(dihydrolipoyl)lysine. Acetyl-CoA + Enzyme N6-(dihydrolipoyl)lysine <=> CoA + [Dihydrolipoyllysine-residue acetyltransferase] S-acetyldihydrolipoyllysine (R02569, EC 2.3.1.12). Catalysed by pyruvate dehydrogenase E2 component (dihydrolipoyllysine-residue acetyltransferase): P186_1853.
  Alternative to steps 1-3: Pyruvate => Acetyl-CoA. Pyruvate + CoA + NAD+ <=> Acetyl-CoA + CO2 + NADH + H+ (R00209, EC 1.2.1.104). Catalysed by pyruvate dehydrogenase E1 component subunit alpha: P186_1851; pyruvate dehydrogenase E1 component subunit beta: P186_1852; dihydrolipoyl dehydrogenase: P186_1854; pyruvate dehydrogenase E2 component (dihydrolipoyllysine-residue acetyltransferase): P186_1853. Alternatively: 2 Reduced ferredoxin + Acetyl-CoA + CO2 + 2 H+ <=> 2 Oxidized ferredoxin + Pyruvate + CoA (R01196, EC 1.2.7.1, 1.2.7.11). Catalysed by pyruvate ferredoxin oxidoreductase alpha subunit: P186_1328, P186_2133, P186_2452; pyruvate ferredoxin oxidoreductase beta subunit: P186_1329, P186_2132, P186_2453; pyruvate ferredoxin oxidoreductase delta subunit: P186_1327, P186_2451; pyruvate ferredoxin oxidoreductase gamma subunit: P186_1326, P186_2134, P186_2450; 2-oxoglutarate/2-oxoacid ferredoxin oxidoreductase subunit alpha: P186_2389, P186_2856; 2-oxoglutarate/2-oxoacid ferredoxin oxidoreductase subunit beta: P186_2388, P186_2855.
(4) Enzyme N6-(dihydrolipoyl)lysine <=> Enzyme N6-(lipoyl)lysine. Reaction R07618 (P186_1854), as in step 6 of reaction sequence 1.

Name of this pathway: Citrate cycle (TCA cycle) - Pyrobaculum ferrireducens
KEGG pathway pyr00020
Class: Metabolism > Carbohydrate metabolism

Modules complete in this genome:
  Citrate cycle, first carbon oxidation, oxaloacetate => 2-oxoglutarate (M00010)
  Citrate cycle, second carbon oxidation, 2-oxoglutarate => oxaloacetate (M00011)
  Citrate cycle (TCA cycle, Krebs cycle) (M00009)
  Pyruvate oxidation, pyruvate => acetyl-CoA (M00307)
  Methylcitrate cycle (M00982)
